1463165.411 (emmamglass/ProbioticsAndWomensHealth): Porphyrin and chlorophyll metabolism
Organism: Klebsiella quasipneumoniae
50 reactions and 58 genes.
The model file names no subsystems; reactions are grouped by the subsystem or pathway that their identifiers have in BiGG, VMH, KEGG or MetaCyc, so a group may be only a fragment of its pathway.
The model names genes by KEGG entries, such as dvn:HQ394_11640. These are probably homologs, not this organism's own genes.

- O2 + 4 Fe2+ + 4 H+ <=> 4 fe3 + 2 H2O in the cytosol. Ferroxidase, Iron Ii:Oxygen Oxidoreductase (EC 1.16.3.1), encoded by dvn:HQ394_11640 or gau:GAU_3352 or mxa:MXAN_3420 or txi:TH3_14525 or kva:Kvar_0380.
- Dimethylbenzimidazole + Nicotinate ribonucleotide <=> alpha-Ribazole 5'-phosphate + H+ + Niacin in the cytosol. CobT (EC 2.4.2.21), encoded by kqu:AVR78_25660 or bpsa:BBU_1201 or kqu:AVR78_21460 or bpl:BURPS1106A_1037.
- H2O + alpha-Ribazole 5'-phosphate => alpha-Ribazole + Phosphate in the cytosol. alpha-ribazole 5-phosphate phosphatase (EC 3.1.3.73), encoded by kre:GWK63_00375 or kqu:AVR78_12025.
- alpha-Ribazole + Adenosylcobinamide-GDP <=> H+ + GMP + Calomide in the cytosol. Cobs (EC 2.7.8.26), encoded by kqu:AVR78_21465.
- Cbl + ATP <=> Calomide + Triphosphate in the cytosol. Atp:Cob(I)Alamin Co-Beta-Adenosyltransferase (EC 2.5.1.17), encoded by tto:Thethe_02117 or kqu:AVR78_15730.
- Cobinamide + ATP <=> Triphosphate + Adenosyl cobinamide in the cytosol. ATP:cobinamide Cobeta-adenosyltransferase (EC 2.5.1.17), encoded by tto:Thethe_02117 or kqu:AVR78_15730.
- Cob(I)yrinate diamide + ATP <=> Adenosyl cobyrinate diamide + Triphosphate in the cytosol. ATP:cob(I)yrinic acid-a,c-diamide Cobeta-adenosyltransferase (EC 2.5.1.17), encoded by tto:Thethe_02117 or kqu:AVR78_15730.
- 4 H2O + 4 ATP + 4 L-Glutamine + Adenosyl cobyrinate diamide <=> Adenosylcobyric acid + 4 ADP + 4 Phosphate + 4 L-Glutamate + 4 H+ in the cytosol. adenosylcobyric acid synthase (glutamine-hydrolysing) (EC 6.3.5.10), encoded by kqu:AVR78_25670.
- 2 H2O + 2 ATP + 2 L-Glutamine + Cobyrinate <=> Cob(II)yrinate diamide + 2 ADP + 2 Phosphate + 2 L-Glutamate + 2 H+ in the cytosol. Cobyrinate:L-Glutamine Amido-Ligase (Adp-Forming) (EC 6.3.5.11), encoded by ebu:CUC76_20310.
- 2 H2O + 2 ATP + 2 L-Glutamine + Hydrogenobyrinate <=> Hydrogenobyrinate diamide + 2 ADP + 2 Phosphate + 2 L-Glutamate + 2 H+ in the cytosol. rxn06887 (EC 6.3.5.9), encoded by ebu:CUC76_20310.
- Adenosylcobyric acid + ATP + (R)-1-Aminopropan-2-yl phosphate <=> ADP + Phosphate + H+ + Adenosyl cobinamide phosphate in the cytosol. Adenosylcobinamide-Phosphate Synthase (EC 6.3.1.10), encoded by kqu:AVR78_25745 or thv:ADU37_CDS17790 or cari:FNU76_15385.
- Adenosyl cobinamide + GTP <=> Adenosyl cobinamide phosphate + GDP + H+ in the cytosol. rxn04413 (EC 2.7.1.156), encoded by kqu:AVR78_25665.
- GTP + Adenosyl cobinamide phosphate <=> Adenosylcobinamide-GDP + PPi in the cytosol. Adenosyl cobinamide phosphate guanyltransferase (EC 2.7.7.62), encoded by kqu:AVR78_25665.
- Adenosyl cobinamide + ATP <=> Adenosyl cobinamide phosphate + ADP + H+ in the cytosol. Adenosyl cobinamide kinase (EC 2.7.1.156), encoded by kqu:AVR78_25665.
- 1-Aminopropan-2-ol + ATP + Adenosylcobyric acid <=> ADP + Phosphate + H+ + Adenosyl cobinamide in the cytosol. adenosylcobyric acid:(R)-1-aminopropan-2-ol ligase (ADP-forming) (EC 6.3.1.10), encoded by kqu:AVR78_25745 or thv:ADU37_CDS17790 or cari:FNU76_15385.
- Precorrin 3B + S-Adenosyl-L-methionine <=> Precorrin 4 + S-Adenosyl-homocysteine + 2 H+ in the cytosol. S-Adenosyl-L-methionine:precorrin-3B C17-methyltransferase (EC 2.1.1.131), encoded by kpn:KPN_03192 or ful:C4N20_15045.
- 2 S-Adenosyl-L-methionine + UroporphyrinogenIII <=> 2 S-Adenosyl-homocysteine + Precorrin 2 + H+ in the cytosol. Uroporphyrinogen Methyltransferase (EC 2.1.1.107), encoded by kqu:AVR78_05355 or kqu:AVR78_25375 or ebu:CUC76_17495.
- Cobalt-precorrin 5B + S-Adenosyl-L-methionine <=> Cobalt-precorrin 6 + S-Adenosyl-homocysteine + H+ in the cytosol. S-Adenosyl-L-Methionine:Cobalt-Precorrin-5B (C1)-Methyltransferase (EC 2.1.1.195), encoded by ebu:CUC76_20325 or pth:PTH_0951 or fpa:FPR_29210 or fpra:CG447_11805.
- Cobalt-precorrin 3 + S-Adenosyl-L-methionine <=> Cobalt-precorrin 4 + S-Adenosyl-homocysteine + H+ in the cytosol. precorrin-3B C17-methyltransferase (EC 2.1.1.131), encoded by kpn:KPN_03192 or ful:C4N20_15045.
- Precorrin 6B + 2 S-Adenosyl-L-methionine <=> Precorrin 8 + CO2 + 2 S-Adenosyl-homocysteine + 2 H+ in the cytosol. S-Adenosyl-L-Methionine:1-Precorrin-6Y C5,15-Methyltransferase (C-12-Decarboxylating) (EC 2.1.1.132), encoded by pmad:BAY61_06095.
- S-Adenosyl-L-methionine + Precorrin 2 <=> Precorrin 3A + S-Adenosyl-homocysteine + H+ in the cytosol. S-Adenosyl-L-methionine:precorrin-4 C20-methyltransferase (EC 2.1.1.130), encoded by ebu:CUC76_20365.
- S-Adenosyl-L-methionine + Cobalt-precorrin 2 <=> Cobalt-factor III + S-Adenosyl-homocysteine + H+ in the cytosol. S-adenosyl-L-methionine:cobalt-factor-II C20-methyltransferase (EC 2.1.1.151), encoded by ebu:CUC76_20365.
- Precorrin 5 + H2O + S-Adenosyl-L-methionine <=> S-Adenosyl-homocysteine + Acetate + 2 H+ + Precorrin 6A in the cytosol. Precorrin 5 <=> Precorrin 6X (EC 2.1.1.152), encoded by mbry:B1812_16085.
- S-Adenosyl-L-methionine + Precorrin 4 <=> Precorrin 5 + S-Adenosyl-homocysteine + H+ in the cytosol. S-adenosyl-L-methionine:precorrin-4 C11 methyltransferase (EC 2.1.1.133), encoded by kpu:KP1_4459.
- S-Adenosyl-L-methionine + Cobalt-precorrin 4 <=> S-Adenosyl-homocysteine + Cobalt-precorrin 5 in the cytosol. Precorrin-4 C11-Methyltransferase (EC 2.1.1.133), encoded by kpu:KP1_4459.
- Cobalt-precorrin 5 + H2O <=> H+ + Acetaldehyde + Cobalt-precorrin 5B in the cytosol. Cobalt-Precorrin5A Hydrolase (EC 3.7.1.12), encoded by kqu:AVR78_25715.
- NADP + Precorrin 6B <=> Precorrin 6A + NADPH + H+ in the cytosol. precorrin-6Y:NADP+ oxidoreductase (EC 1.3.1.54), encoded by ebu:CUC76_20355.
- 3 H+ + Precorrin 8 <=> Hydrogenobyrinate in the cytosol. Precorrin 8X 11,12-methylmutase (EC 5.4.1.2, 5.4.99.61), encoded by kqu:AVR78_25740.
- NADPH + 2 H+ + Cobalt-precorrin 6 <=> Cobalt-precorrin 6B + NADP in the cytosol. precorrin-6A reductase (EC 1.3.1.54), encoded by ebu:CUC76_20355.
- NAD + Precorrin 2 <=> NADH + 2 H+ + Sirohydrochlorin in the cytosol. S-Adenosyl-L-methionine:uroporphyrin-III C-methyltransferase (EC 1.3.1.76), encoded by kqu:AVR78_25375 or ebu:CUC76_17495.
- Co2+ + Sirohydrochlorin <=> Cobalt-precorrin 2 + 2 H+ in the cytosol. Anaerobic Cobalt Chelatase (EC 4.99.1.3), encoded by kal:KALB_1452 or ebu:CUC76_20360.
- Sirohydrochlorin + Fe2+ <=> Siroheme + 2 H+ in the cytosol. Sirohydrochlorin Ferrochelatase (EC 4.99.1.4), encoded by kqu:AVR78_25375 or ebu:CUC76_17495.
- ATP + L-Threonine <=> ADP + H+ + L-Threonine phosphate in the cytosol. threonine-phosphate synthase (EC 2.7.1.-, 2.7.1.177), encoded by ebu:CUC76_20195.
- L-Threonine phosphate + H+ => (R)-1-Aminopropan-2-yl phosphate + CO2 in the cytosol. L-threonine-O-3-phosphate carboxy-lyase (EC 4.1.1.81), encoded by ebu:CUC76_20190.
- 2 Vitamin B12r + 2 H2O + NAD + H+ <=> 2 Aquacobalamin + NADH in the cytosol. NADH:cob(III)alamine oxidoreductase (EC 1.16.1.3), encoded by kqu:AVR78_05550.
- L-Glutamate1-semialdehyde <=> 5-Aminolevulinate in the cytosol. (S)-4-Amino-5-oxopentanoate 4,5-aminomutase (EC 5.4.3.8), encoded by nbr:O3I_016765 or kqu:AVR78_09095.
- 2 5-Aminolevulinate => Porphobilinogen + 2 H2O + H+ in the cytosol. 5-Aminolevulinate hydro-lyase(adding 5-aminolevulinate and (EC 4.2.1.24), encoded by kqu:AVR78_09940.
- H2O + 4 Porphobilinogen => 4 NH3 + Hydroxymethylbilane in the cytosol. (4-[2-carboxyethyl]-3-[carboxymethyl]pyrrol-2-yl)methyltransferase (hydrolysing) (EC 2.5.1.61, 4.3.1.8), encoded by kqu:AVR78_05365.
- Hydroxymethylbilane <=> H2O + UroporphyrinogenIII in the cytosol. Hydroxymethylbilane hydro-lyase(cyclizing) (EC 4.2.1.75), encoded by ebu:CUC76_14595 or cai:Caci_6178.
- 4 H+ + UroporphyrinogenIII => 4 CO2 + CoproporphyrinogenIII in the cytosol. Uroporphyrinogen Iii Decarboxylase (EC 4.1.1.37), encoded by kqu:AVR78_05755.
- CoproporphyrinogenIII + 2 S-Adenosyl-L-methionine <=> ProtoporphyrinogenIX + 2 5'-Deoxyadenosine + 2 CO2 + 2 L-Methionine in the cytosol. Coproporphyrinogen-Iii:S-Adenosyl-L-Methionine Oxidoreductase(Decarboxylating) (EC 1.3.98.3, 1.3.99.22), encoded by dmt:DESME_10785 or bhan:CGC63_04135 or kqu:AVR78_04720.
- 3 O2 + 2 ProtoporphyrinogenIX <=> 6 H2O + 2 Protoporphyrin in the cytosol. Protoporphyrinogen Oxidase (Ppox) (EC 1.3.3.4), encoded by gog:C1280_02850.
- Mg + Protoporphyrin + H2O + ATP <=> Mg-protoporphyrin IX + ADP + Phosphate + 3 H+ in the cytosol. Magnesium-protoporphyrin IX chelatase (EC 6.6.1.1), encoded by asd:AS9A_1609.
- ProtoporphyrinogenIX + 3 mql7 <=> Protoporphyrin + 3 Menaquinol in the cytosol. protoporphyrinogen IX:menaquinone oxidoreductase (EC 1.3.5.3), encoded by kqu:AVR78_05580.
- Protoporphyrin + Fe2+ <=> Heme + 2 H+ in the cytosol. FCLT (EC 4.99.1.1), encoded by ebu:CUC76_09285.
- Heme + H2O + Farnesyldiphosphate <=> hemeO + PPi + H+ in the cytosol. Heme O Biosynthesis (EC 2.5.1.-), encoded by kpn:KPN_00390.
- O2 + 2 H+ + CoproporphyrinogenIII => 2 H2O + 2 CO2 + ProtoporphyrinogenIX in the cytosol. Coproporphyrinogen Iii Oxidase (EC 1.3.3.3), encoded by ebu:CUC76_22385.
- 2 Bilirubin + O2 => 2 Biliverdin + 2 H2O in the cytosol. Bilirubin:oxygen oxidoreductase (EC 1.3.3.5), encoded by pue:FV140_01735.
- Cobalt-precorrin 8 <=> Cobyrinate + H+ in the cytosol. precorrin-8X methylmutase (EC 5.4.1.2, 5.4.99.60), encoded by kqu:AVR78_25740.
- UroporphyrinogenI + 4 H+ => CoproporphyrinogenI + 4 CO2 in the cytosol. RXN-10642 (EC 4.1.1.37), encoded by kqu:AVR78_05755.

Genes: kqu:AVR78_05355, kqu:AVR78_25375, ebu:CUC76_17495, dvn:HQ394_11640, gau:GAU_3352, mxa:MXAN_3420, txi:TH3_14525, kva:Kvar_0380, ebu:CUC76_20325, pth:PTH_0951, fpa:FPR_29210, fpra:CG447_11805, ebu:CUC76_14595, cai:Caci_6178, kqu:AVR78_25660, bpsa:BBU_1201, kqu:AVR78_21460, bpl:BURPS1106A_1037, kqu:AVR78_25665, ebu:CUC76_20190, dmt:DESME_10785, bhan:CGC63_04135, kqu:AVR78_04720, tto:Thethe_02117, kqu:AVR78_15730, kqu:AVR78_09940, kpn:KPN_03192, ful:C4N20_15045, ebu:CUC76_20195, kpn:KPN_00390, kqu:AVR78_05550, nbr:O3I_016765, kqu:AVR78_09095, kre:GWK63_00375, kqu:AVR78_12025, pmad:BAY61_06095, kal:KALB_1452, ebu:CUC76_20360, ebu:CUC76_22385, ebu:CUC76_20365, ebu:CUC76_20355, kqu:AVR78_05365, pue:FV140_01735, kqu:AVR78_25715, kqu:AVR78_25745, thv:ADU37_CDS17790, cari:FNU76_15385, asd:AS9A_1609, gog:C1280_02850, mbry:B1812_16085, kqu:AVR78_05580, kqu:AVR78_25740, kpu:KP1_4459, kqu:AVR78_21465, kqu:AVR78_05755, ebu:CUC76_20310, ebu:CUC76_09285, kqu:AVR78_25670